# Ifi44
Organism: Rattus norvegicus (translated from human by orthology)
Identifier: D3ZAF8

Regulation collected from pathway and interaction resources:
1. Signalling regulators without a cited paper, each activates Ifi44: Gast [Wang]